RNA biosynthesis > RNA polymerase II-dependent transcription > transcription co-activation > TFIId complex > TATA-box-binding component
Lactuca sativa, MapMan bin assignment (PLAZA 5.0)

Identifier: 15.3.4.2.1
Parent bin: RNA biosynthesis > RNA polymerase II-dependent transcription > transcription co-activation > TFIId complex

Genes assigned to this bin (5):
Lsat_1_v5_gn_6_55920, Lsat_1_v5_gn_9_108101, Lsat_1_v5_gn_5_120581, Lsat_1_v5_gn_7_91520, Lsat_1_v5_gn_6_55861
